Organism: Paenibacillus beijingensis. Proteins placed by automatic annotation (unreviewed entries).

Sub-pathway: AMP from ADP
Step 1 of 1: adenylate kinase (EC 2.7.4.3). Genes: adk (VN24_12745, A0A0D5NJ47)
  AMP + ATP = 2 ADP [RHEA:12973]

Sub-pathway: AMP from adenine
Step 1 of 1: adenine phosphoribosyltransferase (EC 2.4.2.7). Genes: apt (VN24_17935, A0A0D5NS44)
  AMP + diphosphate = 5-phospho-alpha-D-ribose 1-diphosphate + adenine [RHEA:16609]

Pathway: AMP biosynthesis via salvage pathway (purine metabolism) in Paenibacillus beijingensis.
